Organism: Pontibacterium sinense. Proteins placed by automatic annotation (unreviewed entries).

Other members. Genes: IOQ59_09115 (A0A8J7F9G0), IOQ59_09120 (A0A8J7K6T3)

Pathway: isopentenyl diphosphate biosynthesis via mevalonate pathway (isoprenoid biosynthesis) in Pontibacterium sinense.
